FMN biosynthesis in Acanthaster planci

Class: Cofactor biosynthesis. Proteins placed by automatic annotation (unreviewed entries).

Sub-pathway: FMN from riboflavin (ATP route)
Step 1 of 1: riboflavin kinase (EC 2.7.1.26). Genes: LOC110976427 (A0A8B7XWY7)
  riboflavin + ATP = FMN + ADP + H(+) [RHEA:14357]
